A KEGG organism pathway
Organism: Chelatococcus daeguensis (Prokaryotes > Bacteria > Alphaproteobacteria > Chelatococcus)
Genes are placed on KEGG's reference pathway by orthology. The organism may not use every step.

## Reactions
- 1D-myo-Inositol 3-phosphate => myo-Inositol. 1D-myo-Inositol 3-phosphate + H2O <=> myo-Inositol + Orthophosphate (R01187, EC 3.1.3.25). Catalysed by myo-inositol-1(or 4)-monophosphatase: BOQ54_03710, BOQ54_13865, BOQ54_05555.
- Inositol 1-phosphate => myo-Inositol. Inositol 1-phosphate + H2O <=> myo-Inositol + Orthophosphate (R01185, EC 3.1.3.25). Catalysed by myo-inositol-1(or 4)-monophosphatase: BOQ54_03710, BOQ54_13865, BOQ54_05555.
- myo-Inositol <=> 2,4,6/3,5-Pentahydroxycyclohexanone. myo-Inositol + NAD+ <=> 2,4,6/3,5-Pentahydroxycyclohexanone + NADH + H+ (R01183, EC 1.1.1.18). Catalysed by myo-inositol 2-dehydrogenase / D-chiro-inositol 1-dehydrogenase: BOQ54_06370, BOQ54_03500.
- 2,4,6/3,5-Pentahydroxycyclohexanone <=> 3D-3,5/4-Trihydroxycyclohexane-1,2-dione. 2,4,6/3,5-Pentahydroxycyclohexanone <=> 3D-3,5/4-Trihydroxycyclohexane-1,2-dione + H2O (R02782, EC 4.2.1.44). Catalysed by inosose dehydratase: BOQ54_06380.
- 3D-3,5/4-Trihydroxycyclohexane-1,2-dione => 5-Deoxy-D-glucuronate. 3D-3,5/4-Trihydroxycyclohexane-1,2-dione + H2O <=> 5-Deoxy-D-glucuronate (R08603, EC 3.7.1.22). Catalysed by 3D-(3,5/4)-trihydroxycyclohexane-1,2-dione acylhydrolase (decyclizing): BOQ54_06385.
- 5-Deoxy-D-glucuronate <=> 2-Deoxy-5-keto-D-gluconic acid (R08503, EC 5.3.1.30). Catalysed by 5-deoxy-glucuronate isomerase: BOQ54_06375.
- 2-Deoxy-5-keto-D-gluconic acid => 2-Deoxy-5-keto-D-gluconic acid 6-phosphate. 2-Deoxy-5-keto-D-gluconic acid + ATP <=> 2-Deoxy-5-keto-D-gluconic acid 6-phosphate + ADP (R05661, EC 2.7.1.92). Catalysed by 5-dehydro-2-deoxygluconokinase: BOQ54_06390.
- 3-Oxopropanoate => Acetyl-CoA. 3-Oxopropanoate + CoA + NAD+ <=> Acetyl-CoA + CO2 + NADH + H+ (R00705, EC 1.2.1.18, 1.2.1.27). Catalysed by malonate-semialdehyde dehydrogenase (acetylating) / methylmalonate-semialdehyde dehydrogenase: BOQ54_07830, BOQ54_01175.
- 3-Oxopropanoate => Acetyl-CoA. 3-Oxopropanoate + CoA + NADP+ <=> Acetyl-CoA + CO2 + NADPH + H+ (R00706, EC 1.2.1.18). Catalysed by malonate-semialdehyde dehydrogenase (acetylating) / methylmalonate-semialdehyde dehydrogenase: BOQ54_07830, BOQ54_01175.
- Glycerone phosphate => D-Glyceraldehyde 3-phosphate. D-Glyceraldehyde 3-phosphate <=> Glycerone phosphate (R01015, EC 5.3.1.1). Catalysed by triosephosphate isomerase (TIM): BOQ54_09325.
- myo-Inositol 4-phosphate => myo-Inositol. myo-Inositol 4-phosphate + H2O <=> myo-Inositol + Orthophosphate (R01186, EC 3.1.3.25). Catalysed by myo-inositol-1(or 4)-monophosphatase: BOQ54_03710, BOQ54_13865, BOQ54_05555.
- 1D-chiro-Inositol <=> 1-Keto-D-chiro-inositol. 1D-chiro-Inositol + NAD+ <=> 1-Keto-D-chiro-inositol + NADH + H+ (R09951, EC 1.1.1.369). Catalysed by myo-inositol 2-dehydrogenase / D-chiro-inositol 1-dehydrogenase: BOQ54_06370, BOQ54_03500.
- 1-Keto-D-chiro-inositol <=> 2,4,6/3,5-Pentahydroxycyclohexanone (R09952, EC 5.3.99.11). Catalysed by 2-keto-myo-inositol isomerase: BOQ54_05105.

Name of this pathway: Inositol phosphate metabolism - Chelatococcus daeguensis
KEGG pathway cdq00562
Class: Metabolism > Carbohydrate metabolism
